XMP biosynthesis via salvage pathway in Paramesorhizobium deserti

Class: Purine metabolism. Proteins placed by automatic annotation (unreviewed entries).

Sub-pathway: XMP from xanthine
Step 1 of 1: xanthine phosphoribosyltransferase (EC 2.4.2.22); hypoxanthine phosphoribosyltransferase (EC 2.4.2.8). Genes: gpt (ATN84_07295, A0A135HVL5)
  XMP + diphosphate = xanthine + 5-phospho-alpha-D-ribose 1-diphosphate [RHEA:10800]
  GMP + diphosphate = guanine + 5-phospho-alpha-D-ribose 1-diphosphate [RHEA:25424]
  IMP + diphosphate = hypoxanthine + 5-phospho-alpha-D-ribose 1-diphosphate [RHEA:17973]
